Glycerophospholipid metabolism in Luteimicrobium subarcticum

Class: Membrane lipid metabolism. Proteins placed by automatic annotation (unreviewed entries).

Member: glycerol-3-phosphate dehydrogenase [NAD(P)(+)] (EC 1.1.1.94); glycerol-3-phosphate dehydrogenase (NAD(+)) (EC 1.1.1.8). Genes: gpsA (CLV34_1821, A0A2M8WQQ7)
  sn-glycerol 3-phosphate + NAD(+) = dihydroxyacetone phosphate + NADH + H(+) [RHEA:11092]
  sn-glycerol 3-phosphate + NADP(+) = dihydroxyacetone phosphate + NADPH + H(+) [RHEA:11096]
